Pathway: Cationic antimicrobial peptide (CAMP) resistance - Erythrobacter aureus
KEGG pathway err01503
Organism: Erythrobacter aureus (Prokaryotes > Bacteria > Alphaproteobacteria > Erythrobacter)
Genes are placed on KEGG's reference pathway by orthology. The organism may not use every step.
Only part of this genome's gene assignments is listed here.
Class: Human Diseases > Drug resistance: antimicrobial

## Interactions and regulation (reference wiring, genes placed by orthology)
- Key: -> activation, -| inhibition, => induced expression, =| repressed expression, --- binding, -+- dissociation, ..> indirect effect, -/- lost interaction, ... state change.
- DVR09_14870 [prtC] -| LL-37

## Genes
- DVR09_14870: hypothetical protein [K01406; EC 3.4.24.40]
- DVR09_10360: N-acetylmuramoyl-L-alanine amidase [K01448; EC 3.5.1.28]
- DVR09_10690: peptidylprolyl isomerase [K03767; EC 5.2.1.8]
- DVR09_14570: Do family serine endopeptidase [K04771; EC 3.4.21.107]
